Organism: Mesorhizobium japonicum MAFF 303099, genome GCF_000009625.1 (Alphaproteobacteria); 14 of 18 orthologous groups of one pathway present.

- Glk, Glucokinase (COG0837; EC 2.7.1.2): MAFF_RS19085 (WP_010912590.1, 341 aa)
- Pgi, Glucose-6-phosphate isomerase (COG0166; EC 5.3.1.9): MAFF_RS22160 (WP_010913205.1, 547 aa)
- OxdD, Oxalate decarboxylase/archaeal phosphoglucose isomerase (COG2140; EC 5.3.1.9): MAFF_RS14315 (WP_010911638.1, 139 aa), MAFF_RS24290 (WP_044551225.1, 666 aa)
- PfkA, 6-phosphofructokinase, ATP- or PPi-dependent (COG0205; EC 2.7.1.11;EC 2.7.1.90): MAFF_RS20600 (WP_010912886.1, 388 aa)
- RbsK, 6-phosphofructokinase, ribokinase family (COG0524; EC 2.7.1.11): MAFF_RS01210 (WP_010909074.1, 314 aa), MAFF_RS05840 (WP_010909956.1, 306 aa), MAFF_RS08065 (WP_010910398.1, 325 aa), MAFF_RS10175 (WP_010910816.1, 270 aa), MAFF_RS13530 (WP_010911480.1, 306 aa), MAFF_RS14935 (WP_010911750.1, 309 aa), MAFF_RS15390 (WP_010911843.1, 312 aa), MAFF_RS20445 (WP_010912855.1, 644 aa), MAFF_RS21855 (WP_032932780.1, 330 aa), MAFF_RS26240 (WP_010914040.1, 400 aa), MAFF_RS29460 (WP_010914674.1, 317 aa), MAFF_RS29490 (WP_010914680.1, 316 aa), MAFF_RS30885 (WP_010914959.1, 307 aa), MAFF_RS31235 (WP_010915027.1, 303 aa), MAFF_RS34495 (WP_010915662.1, 309 aa)
- Fba, Fructose bisphosphate aldolase, class II (COG0191; EC 4.1.2.13): MAFF_RS29700 (WP_010914722.1, 354 aa)
- Fba1, Fructose bisphosphate aldolase, class I (COG3588; EC 4.1.2.13): MAFF_RS15780 (WP_044550977.1, 341 aa)
- FbaB, Fructose bisphosphate aldolase, class IA (COG1830; EC 4.1.2.13): MAFF_RS29485 (WP_010914679.1, 266 aa)
- TpiA, Triosephosphate isomerase (COG0149; EC 5.3.1.1): MAFF_RS03600 (WP_010909521.1, 256 aa), MAFF_RS29710 (WP_044551507.1, 252 aa)
- GapA, Glyceraldehyde-3-phosphate dehydrogenase (COG0057; EC 1.2.1.12): MAFF_RS15765 (WP_010911920.1, 336 aa)
- Pgk, 3-phosphoglycerate kinase (COG0126; EC 2.7.2.3): MAFF_RS15775 (WP_010911922.1, 398 aa)
- GpmA, Phosphoglycerate mutase, BPG-dependent (COG0588; EC 5.4.2.11): MAFF_RS19100 (WP_010912593.1, 206 aa)
- Eno, Enolase (COG0148; EC 4.2.1.11): MAFF_RS02540 (WP_010909327.1, 424 aa)
- PykF, Pyruvate kinase (COG0469; EC 2.7.1.40): MAFF_RS16035 (WP_010911972.1, 478 aa)
Not found in this genome: Hxk (COG5026), Pfk2 (COG4809), GpmI (COG0696), ApgM (COG3635)

Pathway or system: Glycolysis.
